Organism: Capsicum annuum
Source: MapMan bin assignment (PLAZA 5.0)

Genes assigned to this bin (1):
- CAN.G1034.25

MapMan bin: Cell cycle organisation > cytokinesis > preprophase microtubule organization > mitosis division plane protein (TAN1)
Identifier: 13.4.1.3
Parent bin: Cell cycle organisation > cytokinesis > preprophase microtubule organization
